Protein glycosylation in Actinomadura craniellae

Class: Protein modification. Proteins placed by automatic annotation (unreviewed entries).

Other members. Genes: DPM19_26300 (A0A365H1Z4)
